Chorismate biosynthesis in Saccharomyces pastorianus

Class: Metabolic intermediate biosynthesis. Proteins placed by automatic annotation (unreviewed entries).

Sub-pathway: chorismate from D-erythrose 4-phosphate and phosphoenolpyruvate
Step 6 of 7: 3-phosphoshikimate 1-carboxyvinyltransferase (EC 2.5.1.19); 3-dehydroquinate synthase (EC 4.2.3.4); 3-dehydroquinate dehydratase (EC 4.2.1.10); shikimate dehydrogenase (NADP(+)) (EC 1.1.1.25); shikimate kinase (EC 2.7.1.71). Genes: ARO1_1 (GRS66_000871, A0A6C1DQ03), ARO1_2 (GRS66_005931, A0A6C1E2B0)
  3-phosphoshikimate + phosphoenolpyruvate = 5-O-(1-carboxyvinyl)-3-phosphoshikimate + phosphate [RHEA:21256]
  7-phospho-2-dehydro-3-deoxy-D-arabino-heptonate = 3-dehydroquinate + phosphate [RHEA:21968]
  3-dehydroquinate = 3-dehydroshikimate + H2O [RHEA:21096]
  shikimate + NADP(+) = 3-dehydroshikimate + NADPH + H(+) [RHEA:17737]
  shikimate + ATP = 3-phosphoshikimate + ADP + H(+) [RHEA:13121]
Step 7 of 7: chorismate synthase (EC 4.2.3.5). Genes: ARO2_1 (GRS66_001675, A0A6C1DRI8), ARO2_2 (GRS66_007486, A0A6C1E6G8)
  5-O-(1-carboxyvinyl)-3-phosphoshikimate = chorismate + phosphate [RHEA:21020]
